pAo_NRRL_5592 (panAsp-GEM): Vitamin B6 Metabolism
Organism: Aspergillus oryzae
10 reactions and 4 genes.

1. Pyridoxal 5-phosphate synthase, EC 4.-.-.-
   D-ribulose 5-phosphate + D-glyceraldehyde 3-phosphate => pyridoxal 5'-phosphate + phosphate  (cytoplasm)
   Genes: cluster_13209

2. Pyridoxal kinase, EC 2.7.1.35
   ATP + pyridoxine => ADP + pyridoxine 5'-phosphate  (cytoplasm)
   Genes: cluster_11510

3. Pyridoxamine phosphate oxidase, EC 1.4.3.5
   oxygen + pyridoxine 5'-phosphate => hydrogen peroxide + pyridoxal 5'-phosphate  (cytoplasm)
   Genes: cluster_15257 or cluster_648

4. Pyridoxamine phosphate oxidase, EC 1.4.3.5
   oxygen + pyridoxine => hydrogen peroxide + pyridoxal  (cytoplasm)
   Genes: cluster_648

5. Pyridoxal kinase, EC 2.7.1.35
   ATP + pyridoxal => ADP + pyridoxal 5'-phosphate  (cytoplasm)
   Genes: cluster_11510

6. Pyridoxamine phosphate oxidase, EC 1.4.3.5
   H2O + oxygen + pyridoxamine <=> hydrogen peroxide + NH3 + pyridoxal  (cytoplasm)
   Genes: cluster_648

7. Pyridoxamine phosphate oxidase, EC 1.4.3.5
   H2O + NH3 + oxygen + pyridoxal <=> hydrogen peroxide + pyridoxamine  (cytoplasm)
   Genes: cluster_15257

8. Pyridoxal kinase, EC 2.7.1.35
   ATP + pyridoxamine => ADP + pyridoxamine 5'-phosphate  (cytoplasm)
   Genes: cluster_11510

9. Pyridoxamine phosphate oxidase, EC 1.4.3.5
   H2O + oxygen + pyridoxamine 5'-phosphate => hydrogen peroxide + NH3 + pyridoxal 5'-phosphate  (cytoplasm)
   Genes: cluster_15257 or cluster_648

10. Pyridoxamine phosphate oxidase, EC 1.4.3.5
   hydrogen peroxide + pyridoxine => H2O + oxygen + pyridoxal  (cytoplasm)
   Genes: cluster_15257